# Dioxin degradation - Nocardia brasiliensis
KEGG pathway nbr00621
Organism: Nocardia brasiliensis (Prokaryotes > Bacteria > Actinomycetota > Nocardia)
The steps and any description are KEGG's general ones. This genome's genes are matched to them by orthology.
Class: Metabolism > Xenobiotics biodegradation and metabolism

[Reactions]
* 2-Hydroxy-2,4-pentadienoate => 4-Hydroxy-2-oxopentanoate. 2-Hydroxy-2,4-pentadienoate + H2O <=> 4-Hydroxy-2-oxopentanoate (R02601, EC 4.2.1.80). Catalysed by 2-keto-4-pentenoate hydratase: O3I_002620.
* 4-Hydroxy-2-oxopentanoate => Pyruvate + Acetaldehyde. Acetaldehyde + Pyruvate <=> 4-Hydroxy-2-oxopentanoate (R00750, EC 4.1.3.39). Catalysed by 4-hydroxy 2-oxovalerate aldolase: O3I_002630.
* Acetaldehyde => Acetyl-CoA. Acetaldehyde + CoA + NAD+ <=> Acetyl-CoA + NADH + H+ (R00228, EC 1.2.1.10). Catalysed by acetaldehyde dehydrogenase: O3I_002625.
* 2-Hydroxymuconate <=> gamma-Oxalocrotonate (R03966, EC 5.3.2.6). Catalysed by 4-oxalocrotonate tautomerase: O3I_029710.
